Organism: Durio zibethinus. Proteins placed by automatic annotation (unreviewed entries).

Sub-pathway: (R)-mevalonate from acetyl-CoA
Step 2 of 3: hydroxymethylglutaryl-CoA synthase (EC 2.3.3.10). Genes: LOC111277649 (A0A6P5WUJ9), LOC111289405 (A0A6P5Y6T0), LOC111306015 (A0A6P6A4L2)
  acetoacetyl-CoA + acetyl-CoA + H2O = (3S)-3-hydroxy-3-methylglutaryl-CoA + CoA + H(+) [RHEA:10188]
Step 3 of 3: hydroxymethylglutaryl-CoA reductase (NADPH) (EC 1.1.1.34). Genes: LOC111282133 (A0A6P5XBZ6), LOC111295040 (A0A6P5YUD1), LOC111294897 (A0A6P5YUP0), LOC111309162 (A0A6P6AG34)
  (R)-mevalonate + 2 NADP(+) + CoA = (3S)-3-hydroxy-3-methylglutaryl-CoA + 2 NADPH + 2 H(+) [RHEA:15989]

Pathway: (R)-mevalonate biosynthesis (metabolic intermediate biosynthesis) in Durio zibethinus.
